Thhalv10001528m.g targets
Eutrema salsugineum, PlantRegMap

Method: promoter scan with the factor's binding motif, no further support

Genes with the motif in their promoter (331):
Thhalv10000134m.g Thhalv10000217m.g Thhalv10000222m.g Thhalv10000427m.g Thhalv10000645m.g Thhalv10000649m.g Thhalv10000853m.g Thhalv10000862m.g Thhalv10000963m.g Thhalv10001007m.g Thhalv10001090m.g Thhalv10001173m.g Thhalv10001248m.g Thhalv10001264m.g Thhalv10001290m.g Thhalv10001292m.g Thhalv10001354m.g Thhalv10001446m.g Thhalv10001489m.g Thhalv10001621m.g Thhalv10001632m.g Thhalv10001651m.g Thhalv10001702m.g Thhalv10001852m.g Thhalv10001854m.g
Thhalv10001903m.g Thhalv10001923m.g Thhalv10002009m.g Thhalv10002030m.g Thhalv10002069m.g Thhalv10002071m.g Thhalv10002262m.g Thhalv10002383m.g Thhalv10002429m.g Thhalv10002457m.g Thhalv10002485m.g Thhalv10002588m.g Thhalv10002686m.g Thhalv10002782m.g Thhalv10002965m.g Thhalv10003046m.g Thhalv10003047m.g Thhalv10003124m.g Thhalv10003233m.g Thhalv10003380m.g Thhalv10003381m.g Thhalv10003481m.g Thhalv10003629m.g Thhalv10003860m.g Thhalv10003901m.g
Thhalv10003911m.g Thhalv10003944m.g Thhalv10003969m.g Thhalv10004196m.g Thhalv10004209m.g Thhalv10004226m.g Thhalv10004237m.g Thhalv10004263m.g Thhalv10004271m.g Thhalv10004423m.g Thhalv10004584m.g Thhalv10004764m.g Thhalv10004920m.g Thhalv10004940m.g Thhalv10005411m.g Thhalv10005619m.g Thhalv10005649m.g Thhalv10005863m.g Thhalv10005956m.g Thhalv10006059m.g Thhalv10006200m.g Thhalv10006302m.g Thhalv10006371m.g Thhalv10006390m.g Thhalv10006565m.g
Thhalv10006672m.g Thhalv10006974m.g Thhalv10007055m.g Thhalv10007096m.g Thhalv10007175m.g Thhalv10007210m.g Thhalv10007226m.g Thhalv10007243m.g Thhalv10007304m.g Thhalv10007330m.g Thhalv10007369m.g Thhalv10007597m.g Thhalv10007632m.g Thhalv10007685m.g Thhalv10007812m.g Thhalv10007821m.g Thhalv10007925m.g Thhalv10008123m.g Thhalv10008154m.g Thhalv10008225m.g Thhalv10008303m.g Thhalv10008479m.g Thhalv10008485m.g Thhalv10008503m.g Thhalv10008517m.g
Thhalv10008536m.g Thhalv10008612m.g Thhalv10008637m.g Thhalv10008674m.g Thhalv10009015m.g Thhalv10009048m.g Thhalv10009324m.g Thhalv10009332m.g Thhalv10009338m.g Thhalv10009493m.g Thhalv10009593m.g Thhalv10009841m.g Thhalv10009878m.g Thhalv10009913m.g Thhalv10009937m.g Thhalv10009978m.g Thhalv10010051m.g Thhalv10010114m.g Thhalv10010203m.g Thhalv10010238m.g Thhalv10010257m.g Thhalv10010357m.g Thhalv10010417m.g Thhalv10010418m.g Thhalv10010463m.g
Thhalv10010467m.g Thhalv10010610m.g Thhalv10010715m.g Thhalv10010750m.g Thhalv10011051m.g Thhalv10011139m.g Thhalv10011289m.g Thhalv10011350m.g Thhalv10011411m.g Thhalv10011497m.g Thhalv10011710m.g Thhalv10011736m.g Thhalv10011783m.g Thhalv10011931m.g Thhalv10011963m.g Thhalv10012091m.g Thhalv10012103m.g Thhalv10012491m.g Thhalv10012692m.g Thhalv10012705m.g Thhalv10012790m.g Thhalv10012920m.g Thhalv10012973m.g Thhalv10012980m.g Thhalv10012986m.g
Thhalv10013010m.g Thhalv10013063m.g Thhalv10013064m.g Thhalv10013161m.g Thhalv10013229m.g Thhalv10013317m.g Thhalv10013352m.g Thhalv10013408m.g Thhalv10013424m.g Thhalv10013478m.g Thhalv10013481m.g Thhalv10013728m.g Thhalv10013758m.g Thhalv10013793m.g Thhalv10013828m.g Thhalv10013895m.g Thhalv10013906m.g Thhalv10013912m.g Thhalv10013984m.g Thhalv10014123m.g Thhalv10014178m.g Thhalv10014221m.g Thhalv10014237m.g Thhalv10014503m.g Thhalv10014561m.g
Thhalv10014588m.g Thhalv10014640m.g Thhalv10014686m.g Thhalv10014757m.g Thhalv10014972m.g Thhalv10015018m.g Thhalv10015100m.g Thhalv10015145m.g Thhalv10015219m.g Thhalv10015263m.g Thhalv10015360m.g Thhalv10015486m.g Thhalv10015522m.g Thhalv10015527m.g Thhalv10015611m.g Thhalv10016127m.g Thhalv10016174m.g Thhalv10016181m.g Thhalv10016202m.g Thhalv10016207m.g Thhalv10016221m.g Thhalv10016249m.g Thhalv10016276m.g Thhalv10016424m.g Thhalv10016536m.g
Thhalv10016607m.g Thhalv10016634m.g Thhalv10016791m.g Thhalv10016826m.g Thhalv10016961m.g Thhalv10016972m.g Thhalv10017143m.g Thhalv10017149m.g Thhalv10017159m.g Thhalv10017391m.g Thhalv10017516m.g Thhalv10017554m.g Thhalv10017960m.g Thhalv10018092m.g Thhalv10018354m.g Thhalv10018454m.g Thhalv10018562m.g Thhalv10018612m.g Thhalv10018647m.g Thhalv10018738m.g Thhalv10018795m.g Thhalv10018809m.g Thhalv10018976m.g Thhalv10019030m.g Thhalv10019140m.g
Thhalv10019197m.g Thhalv10019300m.g Thhalv10019309m.g Thhalv10019311m.g Thhalv10019402m.g Thhalv10019498m.g Thhalv10019540m.g Thhalv10019696m.g Thhalv10019743m.g Thhalv10019815m.g Thhalv10019877m.g Thhalv10019888m.g Thhalv10019905m.g Thhalv10019926m.g Thhalv10019977m.g Thhalv10020048m.g Thhalv10020301m.g Thhalv10020387m.g Thhalv10020426m.g Thhalv10020431m.g Thhalv10020455m.g Thhalv10020721m.g Thhalv10020967m.g Thhalv10020980m.g Thhalv10021002m.g
Thhalv10021042m.g Thhalv10021092m.g Thhalv10021228m.g Thhalv10021309m.g Thhalv10021457m.g Thhalv10021509m.g Thhalv10021613m.g Thhalv10021664m.g Thhalv10022109m.g Thhalv10022161m.g Thhalv10022513m.g Thhalv10022648m.g Thhalv10022909m.g Thhalv10022993m.g Thhalv10023085m.g Thhalv10023424m.g Thhalv10023544m.g Thhalv10023767m.g Thhalv10023806m.g Thhalv10023899m.g Thhalv10023926m.g Thhalv10023958m.g Thhalv10024122m.g Thhalv10024163m.g Thhalv10024260m.g
Thhalv10024335m.g Thhalv10024428m.g Thhalv10024471m.g Thhalv10024496m.g Thhalv10024529m.g Thhalv10024549m.g Thhalv10024565m.g Thhalv10024591m.g Thhalv10024647m.g Thhalv10024775m.g Thhalv10024776m.g Thhalv10024812m.g Thhalv10024820m.g Thhalv10024830m.g Thhalv10024834m.g Thhalv10024957m.g Thhalv10024969m.g Thhalv10024978m.g Thhalv10025271m.g Thhalv10025272m.g Thhalv10025350m.g Thhalv10025437m.g Thhalv10025475m.g Thhalv10025546m.g Thhalv10025646m.g
Thhalv10026016m.g Thhalv10026033m.g Thhalv10026481m.g Thhalv10026488m.g Thhalv10026689m.g Thhalv10026755m.g Thhalv10026906m.g Thhalv10027000m.g Thhalv10027255m.g Thhalv10027423m.g Thhalv10027580m.g Thhalv10027588m.g Thhalv10027603m.g Thhalv10027620m.g Thhalv10027943m.g Thhalv10028107m.g Thhalv10028132m.g Thhalv10028135m.g Thhalv10028325m.g Thhalv10028339m.g Thhalv10028377m.g Thhalv10028400m.g Thhalv10028514m.g Thhalv10028635m.g Thhalv10028642m.g
Thhalv10028682m.g Thhalv10028728m.g Thhalv10028803m.g Thhalv10029064m.g Thhalv10029155m.g Thhalv10029314m.g
